MapMan bin: Protein modification > phosphorylation > protein serine/threonine phosphatase superfamily > PPP Fe-Zn-dependent phosphatase families > PP4-class phosphatase complex > regulatory component PP4R2L
Species: Solanum tuberosum
Database: MapMan bin assignment (PLAZA 5.0)
Identifier: 18.4.25.1.3.2
Parent bin: Protein modification > phosphorylation > protein serine/threonine phosphatase superfamily > PPP Fe-Zn-dependent phosphatase families > PP4-class phosphatase complex

Genes assigned to this bin (1):
- PGSC0003DMG402008641
